Hexose metabolism in Terrapene triunguis

Class: Carbohydrate metabolism. Proteins placed by automatic annotation (unreviewed entries).

Member: aldose 1-epimerase (EC 5.1.3.3). Genes: GALM (A0A674K2N4)
  alpha-D-glucose = beta-D-glucose [RHEA:10264]
  alpha-D-galactose = beta-D-galactose [RHEA:28675]
Member: hexokinase (EC 2.7.1.1); glucokinase (EC 2.7.1.2). Genes: HK1 (A0A674I9R9), HKDC1 (A0A674IGG7)
  D-glucose + ATP = D-glucose 6-phosphate + ADP + H(+) [RHEA:17825]
  a D-hexose + ATP = a D-hexose 6-phosphate + ADP + H(+) [RHEA:22740]
Member: hexokinase (EC 2.7.1.1); glucokinase (EC 2.7.1.2). Genes: HK1 (A0A674IAW7), HK2 (A0A674IB05), HKDC1 (A0A674IBJ4), HK3 (A0A674JSS2)
  D-glucose + ATP = D-glucose 6-phosphate + ADP + H(+) [RHEA:17825]
  a D-hexose + ATP = a D-hexose 6-phosphate + ADP + H(+) [RHEA:22740]
  D-fructose + ATP = D-fructose 6-phosphate + ADP + H(+) [RHEA:16125]
Member: hexokinase (EC 2.7.1.1); glucokinase (EC 2.7.1.2). Genes: GCK (A0A674I7B6)
  D-glucose + ATP = D-glucose 6-phosphate + ADP + H(+) [RHEA:17825]
  a D-hexose + ATP = a D-hexose 6-phosphate + ADP + H(+) [RHEA:22740]
  D-fructose + ATP = D-fructose 6-phosphate + ADP + H(+) [RHEA:16125]
  D-mannose + ATP = D-mannose 6-phosphate + ADP + H(+) [RHEA:11028]
